Vesicle trafficking > endocytic trafficking > ESCRT-mediated sorting > ESCRT-III complex > regulatory component PROS
Solanum lycopersicum, MapMan bin assignment (PLAZA 5.0)

Identifier: 22.4.1.3.8
Parent bin: Vesicle trafficking > endocytic trafficking > ESCRT-mediated sorting > ESCRT-III complex

Genes assigned to this bin (1):
- Solyc01g089857.1
